A KEGG organism pathway
Organism: Thalassomonas actiniarum (Prokaryotes > Bacteria > other Gammaproteobacteria > Thalassomonas)
Genes are placed on KEGG's reference pathway by orthology. The organism may not use every step.

Reactions:
L-Tyrosine => L-Tyrosyl-tRNA(Tyr). ATP + L-Tyrosine + tRNA(Tyr) <=> AMP + Diphosphate + L-Tyrosyl-tRNA(Tyr) (R02918, EC 6.1.1.1). Catalysed by tyrosyl-tRNA synthetase: SG35_002985.
L-Alanine => L-Alanyl-tRNA. ATP + L-Alanine + tRNA(Ala) <=> AMP + Diphosphate + L-Alanyl-tRNA (R03038, EC 6.1.1.7). Catalysed by alanyl-tRNA synthetase: alaS (SG35_023035).
L-Arginine => L-Arginyl-tRNA(Arg). ATP + L-Arginine + tRNA(Arg) <=> AMP + Diphosphate + L-Arginyl-tRNA(Arg) (R03646, EC 6.1.1.19). Catalysed by arginyl-tRNA synthetase: argS (SG35_005290).
L-Asparagine => L-Asparaginyl-tRNA(Asn). ATP + L-Asparagine + tRNA(Asn) <=> AMP + Diphosphate + L-Asparaginyl-tRNA(Asn) (R03648, EC 6.1.1.22). Catalysed by asparaginyl-tRNA synthetase: asnS (SG35_013635).
L-Cysteine => L-Cysteinyl-tRNA(Cys). ATP + L-Cysteine + tRNA(Cys) <=> AMP + Diphosphate + L-Cysteinyl-tRNA(Cys) (R03650, EC 6.1.1.16). Catalysed by cysteinyl-tRNA synthetase: SG35_009685.
L-Glutamine => Glutaminyl-tRNA. ATP + L-Glutamine + tRNA(Gln) <=> AMP + Diphosphate + Glutaminyl-tRNA (R03652, EC 6.1.1.18). Catalysed by glutaminyl-tRNA synthetase: glnS (SG35_019920).
Glycine => Glycyl-tRNA(Gly). ATP + Glycine + tRNA(Gly) <=> AMP + Diphosphate + Glycyl-tRNA(Gly) (R03654, EC 6.1.1.14). Catalysed by glycyl-tRNA synthetase alpha chain: glyQ (SG35_000025); glycyl-tRNA synthetase beta chain: glyS (SG35_000030).
L-Histidine => L-Histidyl-tRNA(His). ATP + L-Histidine + tRNA(His) <=> AMP + Diphosphate + L-Histidyl-tRNA(His) (R03655, EC 6.1.1.21). Catalysed by histidyl-tRNA synthetase: hisS (SG35_004375).
L-Isoleucine => L-Isoleucyl-tRNA(Ile). ATP + L-Isoleucine + tRNA(Ile) <=> AMP + Diphosphate + L-Isoleucyl-tRNA(Ile) (R03656, EC 6.1.1.5). Catalysed by isoleucyl-tRNA synthetase: ileS (SG35_022205).
L-Leucine => L-Leucyl-tRNA. ATP + L-Leucine + tRNA(Leu) <=> AMP + Diphosphate + L-Leucyl-tRNA (R03657, EC 6.1.1.4). Catalysed by leucyl-tRNA synthetase: leuS (SG35_008135).
L-Lysine => L-Lysyl-tRNA. ATP + L-Lysine + tRNA(Lys) <=> AMP + Diphosphate + L-Lysyl-tRNA (R03658, EC 6.1.1.6). Catalysed by lysyl-tRNA synthetase, class II: lysS (SG35_004985).
L-Methionine => L-Methionyl-tRNA. ATP + L-Methionine + tRNA(Met) <=> AMP + Diphosphate + L-Methionyl-tRNA (R03659, EC 6.1.1.10). Catalysed by methionyl-tRNA synthetase: metG (SG35_012480).
L-Methionyl-tRNA + 10-Formyltetrahydrofolate <=> Tetrahydrofolate + N-Formylmethionyl-tRNA (R03940, EC 2.1.2.9). Catalysed by methionyl-tRNA formyltransferase: fmt (SG35_000070).
L-Phenylalanine => L-Phenylalanyl-tRNA(Phe). ATP + L-Phenylalanine + tRNA(Phe) <=> AMP + Diphosphate + L-Phenylalanyl-tRNA(Phe) (R03660, EC 6.1.1.20). Catalysed by phenylalanyl-tRNA synthetase alpha chain: pheS (SG35_015610); phenylalanyl-tRNA synthetase beta chain: pheT (SG35_015605).
L-Proline => L-Prolyl-tRNA(Pro). ATP + L-Proline + tRNA(Pro) <=> AMP + Diphosphate + L-Prolyl-tRNA(Pro) (R03661, EC 6.1.1.15). Catalysed by prolyl-tRNA synthetase: SG35_011230.
L-Serine => L-Seryl-tRNA(Ser). ATP + L-Serine + tRNA(Ser) <=> AMP + Diphosphate + L-Seryl-tRNA(Ser) (R03662, EC 6.1.1.11). Catalysed by seryl-tRNA synthetase: serS (SG35_014830).
L-Threonine => L-Threonyl-tRNA(Thr). ATP + L-Threonine + tRNA(Thr) <=> AMP + Diphosphate + L-Threonyl-tRNA(Thr) (R03663, EC 6.1.1.3). Catalysed by threonyl-tRNA synthetase: thrS (SG35_015640).
L-Tryptophan => L-Tryptophanyl-tRNA(Trp). ATP + L-Tryptophan + tRNA(Trp) <=> AMP + Diphosphate + L-Tryptophanyl-tRNA(Trp) (R03664, EC 6.1.1.2). Catalysed by tryptophanyl-tRNA synthetase: trpS (SG35_003330).
L-Valine => L-Valyl-tRNA(Val). ATP + L-Valine + tRNA(Val) <=> AMP + Diphosphate + L-Valyl-tRNA(Val) (R03665, EC 6.1.1.9). Catalysed by valyl-tRNA synthetase: SG35_025935.
L-Aspartate => L-Aspartyl-tRNA(Asp). tRNA(Asp) + L-Aspartate + ATP <=> L-Aspartyl-tRNA(Asp) + Diphosphate + AMP (R05577, EC 6.1.1.12). Catalysed by aspartyl-tRNA synthetase: aspS (SG35_018890).
L-Glutamate => L-Glutamyl-tRNA(Glu). tRNA(Glu) + L-Glutamate + ATP <=> L-Glutamyl-tRNA(Glu) + Diphosphate + AMP (R05578, EC 6.1.1.17). Catalysed by glutamyl-tRNA synthetase: gltX (SG35_011920).
L-Serine => L-Seryl-tRNA(Sec). ATP + L-Serine + tRNA(Sec) <=> AMP + Diphosphate + L-Seryl-tRNA(Sec) (R08218, EC 6.1.1.11). Catalysed by seryl-tRNA synthetase: serS.

Other genes on the map:
SG35_012500: tRNA-Ala [K14218]
SG35_001645: tRNA-His [K14226]
SG35_009715: tRNA-His [K14226]
SG35_000180: tRNA-Ile [K14227]
SG35_012905: tRNA-Leu [K14228]
SG35_018785: tRNA-Ser [K14233]
SG35_016025: tRNA-Ser [K14233]
SG35_022995: tRNA-Ser [K14233]
SG35_006400: tRNA-Thr [K14234]
SG35_026670: tRNA-Thr [K14234]

The pathway described above: Aminoacyl-tRNA biosynthesis - Thalassomonas actiniarum
KEGG pathway tact00970
Class: Genetic Information Processing > Translation
